Organism: Thermococcus nautili. Proteins placed by automatic annotation (unreviewed entries).

Sub-pathway: sn-glycerol 3-phosphate from glycerol
Step 1 of 1: glycerol kinase (EC 2.7.1.30). Genes: glpK (BD01_0073, W8PHX1)
  glycerol + ATP = sn-glycerol 3-phosphate + ADP + H(+) [RHEA:21644]

Pathway: glycerol degradation via glycerol kinase pathway (polyol metabolism) in Thermococcus nautili.
